alpha-Linolenic acid metabolism in Toxoplasma gondii ME49
Subsystem of Path2Models BMID000000140399, a genome-scale metabolic model of Toxoplasma gondii ME49. It holds 6 reactions and 2 genes.
The model assigns no subsystems; reactions are grouped by the KEGG pathway of their KEGG reaction, so a group may be only a fragment of its pathway. Arrows are two-way because the pipeline did not curate directions.

1. R07896, EC 1.3.3.6
   FADH2 + OPC4-trans-2-enoyl-CoA ⇌ OPC4-CoA + FAD  (intracellular)
   Genes: TGME49_247500

2. R07895, EC 2.3.1.16
   CoA + OPC6-3-ketoacyl-CoA ⇌ acetyl-CoA(4-) + OPC4-CoA  (intracellular)
   Genes: TGME49_273740

3. R07899, EC 2.3.1.16
   CoA + OPC4-3-ketoacyl-CoA ⇌ acetyl-CoA(4-) + jasmonoyl-CoA  (intracellular)
   Genes: TGME49_273740

4. R07891, EC 2.3.1.16
   CoA + OPC8-3-ketoacyl-CoA ⇌ acetyl-CoA(4-) + OPC6-CoA  (intracellular)
   Genes: TGME49_273740

5. R07892, EC 1.3.3.6
   FADH2 + OPC6-trans-2-enoyl-CoA ⇌ OPC6-CoA + FAD  (intracellular)
   Genes: TGME49_247500

6. R07888, EC 1.3.3.6
   FADH2 + OPC8-trans-2-enoyl-CoA ⇌ OPC8-CoA + FAD  (intracellular)
   Genes: TGME49_247500

Genes: TGME49_247500, TGME49_273740